Gut microbiome atlas model msp_1777: Drug metabolism - other enzymes
Organism: unclassified Lachnospiraceae (metagenomic species pangenome msp_1777)
10 reactions.
The model file names no subsystems; reactions are grouped by the subsystem or pathway that their identifiers have in BiGG, VMH, KEGG or MetaCyc, so a group may be only a fragment of its pathway.

- NH3 + Doxifluridine => H2O + H+ + 5'-Deoxy-5-fluorocytidine in the cytosol. 5'-deoxy-5-fluorocytidine aminohydrolase (EC 3.5.4.5), no gene assigned.
- H2O + 5-Fluorodihydrouracil => H+ + 2-Fluoro-3-ureidopropionic acid in the cytosol. 5,6-dihydro-5-fluorouracil amidohydrolase (EC 3.5.2.2), no gene assigned.
- PRPP + 5-FU => PPi + 5-Fluorouridine monophosphate in the cytosol. 5-fluorouridine monophosphate:diphosphate (EC 2.4.2.10), no gene assigned.
- ATP + 5-Fluorouridine <=> ADP + 5-Fluorouridine monophosphate in the cytosol. ATP:5-fluorouridine 5'-phosphotransferase (EC 2.7.1.48), no gene assigned.
- PRPP + Mercaptopurine <=> PPi + 6-Thioinosine 5'-monophosphate in the cytosol. 6-thioinosine 5'-monophosphate:diphosphate (EC 2.4.2.8), no gene assigned.
- H2O + NAD + 6-Thioinosine 5'-monophosphate <=> NADH + H+ + 6-Thioxanthine 5'-monophosphate in the cytosol. 6-thioinosine 5'-monophosphate:NAD+ oxidoreductase (EC 1.1.1.205), no gene assigned.
- PRPP + 6-Methylmercaptopurine => PPi + 6-Methylthioinosine-5'-monophosphate in the cytosol. 6-methylthiopurine 5'-monophosphate ribonucleotide:diphosphate (EC 2.4.2.8), no gene assigned.
- PRPP + Thioguanine <=> PPi + 6-Thioguanosine monophosphate in the cytosol. 6-thioguanosine monophosphate:diphosphate (EC 2.4.2.8), no gene assigned.
- PPi + AMP + L-Glutamate + H+ + 6-Thioguanosine monophosphate => H2O + ATP + L-Glutamine + 6-Thioxanthine 5'-monophosphate in the cytosol. 6-thioxanthine 5'-monophosphate:L-glutamine amido-ligase (EC 6.3.5.2), no gene assigned.
- H2O + SN-38G => Glucuronate + SN-38 in the cytosol. SN38 glucuronide glucuronosohydrolase (EC 3.2.1.31), no gene assigned.